Pyridoxal 5'-phosphate salvage in Oceanospirillum sediminis

Class: Cofactor metabolism. Proteins placed by automatic annotation (unreviewed entries).

Sub-pathway: pyridoxal 5'-phosphate from pyridoxine 5'-phosphate
Step 1 of 1: pyridoxal 5'-phosphate synthase (EC 1.4.3.5). Genes: pdxH (H4O21_21665, A0A839IUU5)
  pyridoxine 5'-phosphate + O2 = pyridoxal 5'-phosphate + H2O2 [RHEA:15149]
  pyridoxamine 5'-phosphate + O2 + H2O = pyridoxal 5'-phosphate + H2O2 + NH4(+) [RHEA:15817]
